A KEGG organism pathway
Organism: Ensifer sp. PDNC004 (Prokaryotes > Bacteria > Alphaproteobacteria > Ensifer)
Genes are placed on KEGG's reference pathway by orthology. The organism may not use every step.

## Genes
* JVX98_09285: aspartate/glutamate racemase family protein [K01779; EC 5.1.1.13]

This pathway is Nonribosomal peptide structures - Ensifer sp. PDNC004.
KEGG pathway enp01054
Class: Metabolism > Metabolism of terpenoids and polyketides
